Organism: Phyllostachys edulis
Source: MosobambooCyc enzyme list, placed on PMN pathways by enzyme name (computationally predicted pathway/genome database)

Steps:
1. a very-long-chain fatty acyl-CoA + NADPH + H+ => a very-long-chain fatty aldehyde + coenzyme A + NADP+ (EC 1.2.1)
   no enzyme is linked to this step in the database
2. a very-long-chain fatty aldehyde => an alkane + carbon monoxide (EC 4.1.99.5)
   enzyme: fatty aldehyde decarbonylase, encoded by PH02Gene42181, PH02Gene10985, PH02Gene19012, PH02Gene35571, PH02Gene27008, PH02Gene34552, PH02Gene39037, PH02Gene39038, PH02Gene19195, PH02Gene19196, PH02Gene23993, PH02Gene35380, PH02Gene38332, PH02Gene42137, PH02Gene22486, PH02Gene39752, PH02Gene51431, PH02Gene49868
3. an alkane => a secondary alcohol
   enzyme: midchain alkane hydroxylase, encoded by PH02Gene24894
4. a secondary alcohol + an oxidized electron carrier => a ketone + a reduced two electron carrier (EC 1.1.99)
   no enzyme is linked to this step in the database
5. a very-long-chain fatty acyl-CoA + 2 NADPH + 2 H+ => a very-long-chain fatty alcohol + 2 NADP+ + coenzyme A (EC 1.2.1)
   no enzyme is linked to this step in the database
6. a very-long-chain fatty alcohol + a long-chain fatty acyl-CoA => a wax ester + coenzyme A (EC 2.3.1.75)
   no enzyme is linked to this step in the database

Genes (19): PH02Gene42181, PH02Gene10985, PH02Gene19012, PH02Gene35571, PH02Gene27008, PH02Gene34552, PH02Gene39037, PH02Gene39038, PH02Gene19195, PH02Gene19196, PH02Gene23993, PH02Gene35380, PH02Gene38332, PH02Gene42137, PH02Gene22486, PH02Gene39752, PH02Gene51431, PH02Gene49868, PH02Gene24894

This is the pathway cuticular wax biosynthesis

Identifier: PWY-282
Pathway class: Epidermal Structures; Fatty Acid and Lipid Biosynthesis
Linked pathways: a very-long-chain fatty acyl-CoA -> very long chain fatty acid biosynthesis I
Evidence in the reference record: experimental
References: PMID 10330468, 16980563, 18621978, 17905869

Summary (from the reference record of this pathway):
Above-ground epidermal surfaces of vascular plants are covered by a lipophilic layer known as the cuticle. Plant cuticles are composed of cutin (cutin biosynthesis) and cuticular wax. The major components of cuticular wax are very long chain fatty acids (chain length is greater than 18 carbon) and very long chain fatty acid derived aldehydes, alkanes, secondary alcohols, ketones, primary alcohols, and wax esters. The composition of cuticular wax varies among species and even within species in different tissues and at different developmental stages.
